Protein biosynthesis > ribosome biogenesis > large ribosomal subunit (LSU) > LSU processome > pre-60S ribosomal subunit nuclear export > NOC export complexes > component NOC1/SWA2
Miscanthus sinensis, MapMan bin assignment (PLAZA 5.0)

Identifier: 17.1.2.2.2.1.1
Parent bin: Protein biosynthesis > ribosome biogenesis > large ribosomal subunit (LSU) > LSU processome > pre-60S ribosomal subunit nuclear export > NOC export complexes

Genes assigned to this bin (2):
- Misin02G434400
- Misin01G433200
